Glycogen biosynthesis in Spirosoma oryzae

Class: Glycan biosynthesis. Proteins placed by automatic annotation (unreviewed entries).

Other members. Genes: glgB (CLV58_10388, A0A2T0TEM4)
